wnt8b
Organism: Danio rerio
Protein name: Protein Wnt-8b

Receptors in cell-cell communication lists:
fzd1+lrp5: listed by CellChatDB; WNT signalling; secreted signaling; KEGG: mmu04310; PMID 23209147
fzd1+lrp6: listed by CellChatDB; WNT signalling; secreted signaling; KEGG: mmu04310; PMID 23209147
fzd10+lrp5: listed by CellChatDB; WNT signalling; secreted signaling; KEGG: mmu04310; PMID 23209147
fzd10+lrp6: listed by CellChatDB; WNT signalling; secreted signaling; KEGG: mmu04310; PMID 23209147
fzd2+lrp5: listed by CellChatDB; WNT signalling; secreted signaling; KEGG: mmu04310; PMID 23209147
fzd2+lrp6: listed by CellChatDB; WNT signalling; secreted signaling; KEGG: mmu04310; PMID 23209147
fzd3a+lrp5: listed by CellChatDB; WNT signalling; secreted signaling; KEGG: mmu04310; PMID 23209147
fzd3a+lrp6: listed by CellChatDB; WNT signalling; secreted signaling; KEGG: mmu04310; PMID 23209147
fzd3b+lrp5: listed by CellChatDB; WNT signalling; secreted signaling; KEGG: mmu04310; PMID 23209147
fzd3b+lrp6: listed by CellChatDB; WNT signalling; secreted signaling; KEGG: mmu04310; PMID 23209147
fzd4: listed by ConnectomeDB2025; inferred from the human pair; PMID 28733458
fzd4+lrp5: listed by CellChatDB; WNT signalling; secreted signaling; KEGG: mmu04310; PMID 23209147
fzd4+lrp6: listed by CellChatDB; WNT signalling; secreted signaling; KEGG: mmu04310; PMID 23209147
fzd5 (Frizzled-5): listed by ConnectomeDB2025; inferred from the human pair; PMID 28733458
fzd5+lrp5: listed by CellChatDB; WNT signalling; secreted signaling; KEGG: mmu04310; PMID 23209147
fzd5+lrp6: listed by CellChatDB; WNT signalling; secreted signaling; KEGG: mmu04310; PMID 23209147
fzd6+lrp5: listed by CellChatDB; WNT signalling; secreted signaling; KEGG: mmu04310; PMID 23209147
fzd6+lrp6: listed by CellChatDB; WNT signalling; secreted signaling; KEGG: mmu04310; PMID 23209147
fzd7a+lrp5: listed by CellChatDB; WNT signalling; secreted signaling; KEGG: mmu04310; PMID 23209147
fzd7a+lrp6: listed by CellChatDB; WNT signalling; secreted signaling; KEGG: mmu04310; PMID 23209147
fzd7b+lrp5: listed by CellChatDB; WNT signalling; secreted signaling; KEGG: mmu04310; PMID 23209147
fzd7b+lrp6: listed by CellChatDB; WNT signalling; secreted signaling; KEGG: mmu04310; PMID 23209147
fzd8a+lrp5: listed by CellChatDB; WNT signalling; secreted signaling; KEGG: mmu04310; PMID 23209147
fzd8a+lrp6: listed by CellChatDB; WNT signalling; secreted signaling; KEGG: mmu04310; PMID 23209147
fzd8b+lrp5: listed by CellChatDB; WNT signalling; secreted signaling; KEGG: mmu04310; PMID 23209147
fzd8b+lrp6: listed by CellChatDB; WNT signalling; secreted signaling; KEGG: mmu04310; PMID 23209147
fzd9a+lrp5: listed by CellChatDB; WNT signalling; secreted signaling; KEGG: mmu04310; PMID 23209147
fzd9a+lrp6: listed by CellChatDB; WNT signalling; secreted signaling; KEGG: mmu04310; PMID 23209147
fzd9b+lrp5: listed by CellChatDB; WNT signalling; secreted signaling; KEGG: mmu04310; PMID 23209147
fzd9b+lrp6: listed by CellChatDB; WNT signalling; secreted signaling; KEGG: mmu04310; PMID 23209147
lrp6: listed by ConnectomeDB2025; inferred from the human pair; PMID 12900447, 33545636